Organism: Candidatus Rhodobacter oscarellae. Proteins placed by automatic annotation (unreviewed entries).

Sub-pathway: dimethylallyl diphosphate from (2E)-4-hydroxy-3-methylbutenyl diphosphate
Step 1 of 1: 4-hydroxy-3-methylbut-2-enyl diphosphate reductase (EC 1.17.7.4). Genes: ispH (AIOL_004234, A0A0J9H0J0)
  isopentenyl diphosphate + 2 oxidized [2Fe-2S]-[ferredoxin] + H2O = (2E)-4-hydroxy-3-methylbut-2-enyl diphosphate + 2 reduced [2Fe-2S]-[ferredoxin] + 2 H(+) [RHEA:24488]
  dimethylallyl diphosphate + 2 oxidized [2Fe-2S]-[ferredoxin] + H2O = (2E)-4-hydroxy-3-methylbut-2-enyl diphosphate + 2 reduced [2Fe-2S]-[ferredoxin] + 2 H(+) [RHEA:24825]

Sub-pathway: dimethylallyl diphosphate from isopentenyl diphosphate
Step 1 of 1: isopentenyl-diphosphate Delta-isomerase (EC 5.3.3.2). Genes: idi (AIOL_000851, A0A0J9ED15)
  isopentenyl diphosphate = dimethylallyl diphosphate [RHEA:23284]

Pathway: dimethylallyl diphosphate biosynthesis (isoprenoid biosynthesis) in Candidatus Rhodobacter oscarellae.
